Tenacibaculum maritimum TCFB 0022

Carbohydrate-active enzymes of this genome, by CAZy family (locus or protein name [GenBank protein]).
Taxonomy ID: 107401
Lineage: cellular organisms; Bacteria; Pseudomonadati; FCB group; Bacteroidota/Chlorobiota group; Bacteroidota; Flavobacteriia; Flavobacteriales; Flavobacteriaceae; Tenacibaculum
Glycoside Hydrolases (GH) in 19 proteins; GlycosylTransferases (GT) in 32 proteins; Polysaccharide Lyases (PL) in 1 proteins; Carbohydrate Esterases (CE) in 2 proteins; Carbohydrate-Binding Modules (CBM) in 9 proteins

GH3
  R8G61_03790 [XKX06451.1]
  R8G61_03790 [XKX06451.1]
GH5
  R8G61_00430 [XKX05829.1]
GH18+CBM5+CBM73+GH18
  R8G61_01920 [XKX06100.1]
GH23
  R8G61_14060 [XKX05459.1]
GH23+CBM50+CBM50
  R8G61_08540 [XKX04424.1]
GH33+GH33
  R8G61_11810 [XKX05041.1]
GH73+CBM50
  R8G61_05955 [XKX06860.1]
GH99
  R8G61_02605 [XKX06230.1]
GH104
  R8G61_15395 [XKX05698.1]
  R8G61_15425 (fragment) [XKX05704.1]
  R8G61_15330 [XKX05685.1]
  R8G61_15310 [XKX05681.1]
  R8G61_15440 [XKX05707.1]
  R8G61_15330 [XKX05685.1]
  R8G61_15310 [XKX05681.1]
  R8G61_15440 [XKX05707.1]
GH108
  R8G61_08010 [XKX04323.1]
  R8G61_08010 [XKX04323.1]
GH113
  R8G61_10785 [XKX04843.1]
GH114
  R8G61_13970 [XKX05444.1]
  R8G61_03810 [XKX06455.1]
GH166
  R8G61_07045 (fragment) [XKX07057.1]
GH171
  R8G61_00980 [XKX07238.1]
GT2
  R8G61_09725 [XKX04643.1]
  R8G61_10755 [XKX04837.1]
  R8G61_00140 [XKX07327.1]
  R8G61_10405 [XKX04770.1]
  R8G61_05315 (fragment) [XKX06740.1]
  R8G61_01905 [XKX06097.1]
  R8G61_00445 [XKX05832.1]
  R8G61_10760 [XKX04838.1]
  R8G61_00445 [XKX05832.1]
  R8G61_13940 [XKX05438.1]
  R8G61_10760 [XKX04838.1]
  R8G61_13940 [XKX05438.1]
GT2+GT2
  R8G61_01530 [XKX06029.1]
GT4
  R8G61_09735 [XKX04645.1]
  R8G61_09745 (fragment) [XKX07293.1]
  R8G61_13280 [XKX05314.1]
  R8G61_03740 [XKX06442.1]
  R8G61_01595 (BshA) [XKX06041.1]
  R8G61_09750 (fragment) [XKX04647.1]
  R8G61_07035 (PelF) [XKX07055.1]
  R8G61_10575 (fragment) [XKX04802.1]
  R8G61_03735 [XKX06441.1]
  R8G61_05310 [XKX06739.1]
  R8G61_10580 (fragment) [XKX04803.1]
  R8G61_05310 [XKX06739.1]
  R8G61_10580 (fragment) [XKX04803.1]
GT5
  R8G61_08360 (fragment) [XKX04389.1]
GT19
  R8G61_12320 (LpxB) [XKX05137.1]
GT28
  R8G61_06960 (MurG) [XKX07041.1]
GT30
  R8G61_08210 [XKX04360.1]
GT51
  R8G61_00490 (PbpC) [XKX05841.1]
  R8G61_08520 [XKX04420.1]
GT119
  R8G61_06665 (RodA) [XKX06993.1]
  R8G61_06965 [XKX07042.1]
GTnc
  R8G61_01010 [XKX05937.1]
  R8G61_05845 [XKX06841.1]
  R8G61_00425 [XKX05828.1]
  R8G61_00425 [XKX05828.1]
PL8
  R8G61_14610 [XKX05554.1]
  R8G61_14610 [XKX05554.1]
CE11
  R8G61_01785 [XKX06076.1]
  R8G61_01785 [XKX06076.1]
CE14
  R8G61_14415 (Bshb1) [XKX05516.1]
CBM5
  R8G61_00590 [XKX05861.1]
  R8G61_00590 [XKX05861.1]
CBM32+CBM32
  R8G61_08975 [XKX04507.1]
CBM50
  R8G61_10290 (LysM) [XKX04747.1]
  R8G61_15140 [XKX05652.1]
CBM50+CBM50
  R8G61_01925 [XKX06101.1]